# Redox homeostasis > thiol-based redox regulation > peroxiredoxin activities > typical 2-Cys peroxiredoxin (2-CysPrx)

Organism: Chenopodium quinoa
Source: MapMan bin assignment (MapMan store resource 546)

Genes assigned to this bin (2):
- aur62037040-ra
- aur62006270-ra

Identifier: 10.4.2.1
Parent bin: Redox homeostasis > thiol-based redox regulation > peroxiredoxin activities
